L-methionine biosynthesis via de novo pathway in Mangrovimicrobium sediminis

Class: Amino-acid biosynthesis. Proteins placed by automatic annotation (unreviewed entries).

Sub-pathway: L-homoserine from L-aspartate
Step 1 of 3: aspartate kinase (EC 2.7.2.4). Genes: E4634_15855 (A0A4Z0LY92)
  L-aspartate + ATP = 4-phospho-L-aspartate + ADP [RHEA:23776]
Step 2 of 3: aspartate-semialdehyde dehydrogenase (EC 1.2.1.11). Genes: asd (E4634_19210, A0A4Z0LVW6)
  L-aspartate 4-semialdehyde + phosphate + NADP(+) = 4-phospho-L-aspartate + NADPH + H(+) [RHEA:24284]
Step 3 of 3: homoserine dehydrogenase (EC 1.1.1.3). Genes: E4634_00710 (A0A4Z0M8R3)
  L-homoserine + NAD(+) = L-aspartate 4-semialdehyde + NADH + H(+) [RHEA:15757]

Sub-pathway: O-succinyl-L-homoserine from L-homoserine
Step 1 of 1: homoserine O-succinyltransferase (EC 2.3.1.46). Genes: metXS (E4634_14500, A0A4Z0M0A5)
  L-homoserine + succinyl-CoA = O-succinyl-L-homoserine + CoA [RHEA:22008]

Sub-pathway: L-homocysteine from O-succinyl-L-homoserine
Step 1 of 1. Genes: metZ (E4634_19155, A0A4Z0LVW0)
  O-succinyl-L-homoserine + hydrogen sulfide = L-homocysteine + succinate [RHEA:27826]

Sub-pathway: L-methionine from L-homocysteine (MetH route)
Step 1 of 1: methionine synthase (EC 2.1.1.13). Genes: metH (E4634_04905, A0A4Z0M6P6)
  (6S)-5-methyl-5,6,7,8-tetrahydrofolate + L-homocysteine = (6S)-5,6,7,8-tetrahydrofolate + L-methionine [RHEA:11172]
